A KEGG organism pathway
Organism: Aeromonas encheleia (Prokaryotes > Bacteria > other Gammaproteobacteria > Aeromonas)
Projected from a reference pathway through KEGG orthologs, so not all of it need apply to this organism.

[Reaction sequence 1]
1. Pyruvate + Thiamin diphosphate => 2-(alpha-Hydroxyethyl)thiamine diphosphate. Pyruvate + Thiamin diphosphate <=> 2-(alpha-Hydroxyethyl)thiamine diphosphate + CO2 (R00014, EC 1.2.4.1). Catalysed by pyruvate dehydrogenase E1 component: aceE (NCTC12917_03762).
2. 2-(alpha-Hydroxyethyl)thiamine diphosphate + Enzyme N6-(lipoyl)lysine <=> [Dihydrolipoyllysine-residue acetyltransferase] S-acetyldihydrolipoyllysine + Thiamin diphosphate (R03270, EC 1.2.4.1). Catalysed by pyruvate dehydrogenase E1 component: aceE.
3. [Dihydrolipoyllysine-residue acetyltransferase] S-acetyldihydrolipoyllysine <=> Acetyl-CoA + Enzyme N6-(dihydrolipoyl)lysine. Acetyl-CoA + Enzyme N6-(dihydrolipoyl)lysine <=> CoA + [Dihydrolipoyllysine-residue acetyltransferase] S-acetyldihydrolipoyllysine (R02569, EC 2.3.1.12). Catalysed by pyruvate dehydrogenase E2 component (dihydrolipoyllysine-residue acetyltransferase): aceF (NCTC12917_03761).
- Alternative to steps 1-3: Pyruvate => Acetyl-CoA. Pyruvate + CoA + NAD+ <=> Acetyl-CoA + CO2 + NADH + H+ (R00209, EC 1.2.1.104). Catalysed by pyruvate dehydrogenase E1 component: aceE; dihydrolipoyl dehydrogenase: lpdA (NCTC12917_03760); pyruvate dehydrogenase E2 component (dihydrolipoyllysine-residue acetyltransferase): aceF.
4. Enzyme N6-(dihydrolipoyl)lysine <=> Enzyme N6-(lipoyl)lysine. Enzyme N6-(dihydrolipoyl)lysine + NAD+ <=> Enzyme N6-(lipoyl)lysine + NADH + H+ (R07618, EC 1.8.1.4). Catalysed by dihydrolipoyl dehydrogenase: lpdA.

[Reaction sequence 2]
1. Acetyl-CoA <=> Acetyl phosphate. Acetyl-CoA + Orthophosphate <=> CoA + Acetyl phosphate (R00230, EC 2.3.1.8). Catalysed by phosphate acetyltransferase: pta (NCTC12917_03466).
2. Acetyl phosphate <=> Acetate. ATP + Acetate <=> ADP + Acetyl phosphate (R00315, EC 2.7.2.1). Catalysed by acetate kinase: ackA-2 (NCTC12917_00833), ackA-1 (NCTC12917_03465).

[Further reactions]
- (S)-Malate <=> Pyruvate + CO2. (S)-Malate + NADP+ <=> Pyruvate + CO2 + NADPH + H+ (R00216, EC 1.1.1.40). Catalysed by malate dehydrogenase (oxaloacetate-decarboxylating)(NADP+): maeB (NCTC12917_00118).
- Oxaloacetate <=> (S)-Malate. (S)-Malate + NAD+ <=> Oxaloacetate + NADH + H+ (R00342, EC 1.1.1.37). Catalysed by malate dehydrogenase: mdh_1 (NCTC12917_00598).
- Phosphoenolpyruvate => Pyruvate. ATP + Pyruvate <=> ADP + Phosphoenolpyruvate (R00200, EC 2.7.1.40). Catalysed by pyruvate kinase: pyk-2 (NCTC12917_02835), pyk-3 (NCTC12917_02996).
- Acetyl phosphate => Acetate. Acetyl phosphate + H2O <=> Acetate + Orthophosphate (R00317, EC 3.6.1.7). Catalysed by acylphosphatase: yccX (NCTC12917_02088).
- Acetyl-CoA + Formate <=> Pyruvate. Acetyl-CoA + Formate <=> CoA + Pyruvate (R00212, EC 2.3.1.54). Catalysed by formate C-acetyltransferase: pflB (NCTC12917_01830).
- Acetate <=> Acetyl adenylate. ATP + Acetate <=> Diphosphate + Acetyl adenylate (R00316, EC 6.2.1.1). Catalysed by acetyl-CoA synthetase: acsA_1 (NCTC12917_00989).
- Acetyl adenylate <=> Acetyl-CoA. Acetyl adenylate + CoA <=> AMP + Acetyl-CoA (R00236, EC 6.2.1.1). Catalysed by acetyl-CoA synthetase: acsA_1.
- (S)-Malate <=> Pyruvate. (S)-Malate + NAD+ <=> Pyruvate + CO2 + NADH + H+ (R00214, EC 1.1.1.38). Catalysed by malate dehydrogenase (oxaloacetate-decarboxylating): maeA_1 (NCTC12917_03003), maeA_2 (NCTC12917_03112), maeA_3 (NCTC12917_03150).
- Acetyl-CoA => Malonyl-CoA. ATP + Acetyl-CoA + HCO3- <=> ADP + Orthophosphate + Malonyl-CoA (R00742, EC 6.4.1.2). Catalysed by acetyl-CoA carboxylase, biotin carboxylase subunit: accC (NCTC12917_00986); acetyl-CoA carboxylase carboxyl transferase subunit alpha: accA (NCTC12917_03195); acetyl-CoA carboxylase carboxyl transferase subunit beta: accD (NCTC12917_02508); acetyl-CoA carboxylase biotin carboxyl carrier protein: accB (NCTC12917_00987).
- (R)-Lactate <=> Pyruvate. (R)-Lactate + NAD+ <=> Pyruvate + NADH + H+ (R00704, EC 1.1.1.28). Catalysed by D-lactate dehydrogenase: ldhA (NCTC12917_00129).
- Phosphoenolpyruvate => Pyruvate. Nucleoside triphosphate + Pyruvate <=> NDP + Phosphoenolpyruvate (R02320, EC 2.7.1.40). Catalysed by pyruvate kinase: pyk-2, pyk-3.
- (S)-Malate <=> Fumarate. (S)-Malate <=> Fumarate + H2O (R01082, EC 4.2.1.2). Catalysed by fumarate hydratase, class I: fumB (NCTC12917_02281); fumarate hydratase, class II: fumC_2 (NCTC12917_03358).
- Fumarate => Succinate. Quinone + Succinate <=> Hydroquinone + Fumarate (R02164, EC 1.3.5.1). Catalysed by succinate dehydrogenase flavoprotein subunit: frdA (NCTC12917_01107); succinate dehydrogenase iron-sulfur subunit: frdB (NCTC12917_01106); succinate dehydrogenase subunit C: frdC (NCTC12917_01105).
- Acetaldehyde <=> Acetyl-CoA. Acetaldehyde + CoA + NAD+ <=> Acetyl-CoA + NADH + H+ (R00228, EC 1.2.1.10). Catalysed by acetaldehyde dehydrogenase / alcohol dehydrogenase: adhE (NCTC12917_01609).
- Acetaldehyde <=> Acetate. Acetaldehyde + NADP+ + H2O <=> Acetate + NADPH + H+ (R00711, EC 1.2.1.-). Catalysed by aldehyde dehydrogenase: aldB (NCTC12917_03145).
- Ethanol <=> Acetaldehyde. Ethanol + NAD+ <=> Acetaldehyde + NADH + H+ (R00754, EC 1.1.1.1). Catalysed by S-(hydroxymethyl)glutathione dehydrogenase / alcohol dehydrogenase: frmA (NCTC12917_04114); acetaldehyde dehydrogenase / alcohol dehydrogenase: adhE; alcohol dehydrogenase: adhB_1 (NCTC12917_01326).
- (R)-S-Lactoylglutathione => (R)-Lactate. (R)-S-Lactoylglutathione + H2O <=> Glutathione + (R)-Lactate (R01736, EC 3.1.2.6). Catalysed by hydroxyacylglutathione hydrolase: gloB (NCTC12917_01424), NCTC12917_02080.
- (R)-S-Lactoylglutathione <=> Methylglyoxal. (R)-S-Lactoylglutathione <=> Glutathione + Methylglyoxal (R02530, EC 4.4.1.5). Catalysed by lactoylglutathione lyase: gloA (NCTC12917_01577), NCTC12917_03913.

This pathway is Pyruvate metabolism - Aeromonas encheleia.
KEGG pathway ael00620
Class: Metabolism > Carbohydrate metabolism

[Modules complete in this genome]
- Phosphate acetyltransferase-acetate kinase pathway, acetyl-CoA => acetate (M00579)
- CAM (Crassulacean acid metabolism), dark (M00168)
- Pyruvate oxidation, pyruvate => acetyl-CoA (M00307)
